Organism: Stackebrandtia endophytica. Proteins placed by automatic annotation (unreviewed entries).

Sub-pathway: FMN from riboflavin (ATP route)
Step 1 of 1: riboflavin kinase (EC 2.7.1.26); FAD synthase (EC 2.7.7.2). Genes: FB566_1038 (A0A543ASG8)
  riboflavin + ATP = FMN + ADP + H(+) [RHEA:14357]
  FMN + ATP + H(+) = FAD + diphosphate [RHEA:17237]

Pathway: FMN biosynthesis (cofactor biosynthesis) in Stackebrandtia endophytica.
